# Cell wall organisation > hemicellulose > xyloglucan > modification and degradation > xyloglucan endotransglucosylase/hydrolase

Organism: Trifolium pratense
Source: MapMan bin assignment (PLAZA 5.0)

Genes assigned to this bin (3):
- TPR.G31190
- TPR.G32828
- TPR.G11495

Identifier: 21.2.1.2.6
Parent bin: Cell wall organisation > hemicellulose > xyloglucan > modification and degradation
